MapMan bin: Cytoskeleton organisation > microtubular network > Kinesin microtubule-based motor protein activities > motor protein (Kinesin-1)
Species: Eucalyptus grandis
Database: MapMan bin assignment (PLAZA 5.0)
Identifier: 20.1.3.1
Parent bin: Cytoskeleton organisation > microtubular network > Kinesin microtubule-based motor protein activities

Genes assigned to this bin (1):
- LOC104425534 (kinesin-like protein KIN-1)
